Organism: Aeromicrobium marinum DSM 15272. Proteins placed by automatic annotation (unreviewed entries).

Sub-pathway: IMP from 5-formamido-1-(5-phospho-D-ribosyl)imidazole-4-carboxamide
Step 1 of 1: IMP cyclohydrolase (EC 3.5.4.10); phosphoribosylaminoimidazolecarboxamide formyltransferase (EC 2.1.2.3). Genes: purH (HMPREF0063_12930, E2SFX1)
  IMP + H2O = 5-formamido-1-(5-phospho-D-ribosyl)imidazole-4-carboxamide [RHEA:18445]
  (6R)-10-formyltetrahydrofolate + 5-amino-1-(5-phospho-beta-D-ribosyl)imidazole-4-carboxamide = 5-formamido-1-(5-phospho-D-ribosyl)imidazole-4-carboxamide + (6S)-5,6,7,8-tetrahydrofolate [RHEA:22192]

Sub-pathway: N(1)-(5-phospho-D-ribosyl)glycinamide from 5-phospho-alpha-D-ribose 1-diphosphate
Step 1 of 2: amidophosphoribosyltransferase (EC 2.4.2.14). Genes: purF (HMPREF0063_11563, E2SC04)
  5-phospho-beta-D-ribosylamine + L-glutamate + diphosphate = 5-phospho-alpha-D-ribose 1-diphosphate + L-glutamine + H2O [RHEA:14905]
Step 2 of 2: phosphoribosylamine--glycine ligase (EC 6.3.4.13). Genes: purD (HMPREF0063_12820, E2SFL1)
  5-phospho-beta-D-ribosylamine + glycine + ATP = N(1)-(5-phospho-beta-D-ribosyl)glycinamide + ADP + phosphate + H(+) [RHEA:17453]

Sub-pathway: N(2)-formyl-N(1)-(5-phospho-D-ribosyl)glycinamide from N(1)-(5-phospho-D-ribosyl)glycinamide (10-formyl THF route)
Step 1 of 1: phosphoribosylglycinamide formyltransferase 1 (EC 2.1.2.2). Genes: purN (HMPREF0063_12931, E2SFX2)
  N(1)-(5-phospho-beta-D-ribosyl)glycinamide + (6R)-10-formyltetrahydrofolate = N(2)-formyl-N(1)-(5-phospho-beta-D-ribosyl)glycinamide + (6S)-5,6,7,8-tetrahydrofolate + H(+) [RHEA:15053]

Sub-pathway: N(2)-formyl-N(1)-(5-phospho-D-ribosyl)glycinamide from N(1)-(5-phospho-D-ribosyl)glycinamide (formate route)
Step 1 of 1: phosphoribosylglycinamide formyltransferase 2 (EC 6.3.1.21). Genes: purT (HMPREF0063_12190, E2SCM8)
  N(1)-(5-phospho-beta-D-ribosyl)glycinamide + formate + ATP = N(2)-formyl-N(1)-(5-phospho-beta-D-ribosyl)glycinamide + ADP + phosphate + H(+) [RHEA:24829]

Sub-pathway: 5-amino-1-(5-phospho-D-ribosyl)imidazole from N(2)-formyl-N(1)-(5-phospho-D-ribosyl)glycinamide
Step 1 of 2: phosphoribosylformylglycinamidine synthase (EC 6.3.5.3). Genes: purL (HMPREF0063_12655, E2SF46), purS (HMPREF0063_12825, E2SFL6)
  N(2)-formyl-N(1)-(5-phospho-beta-D-ribosyl)glycinamide + L-glutamine + ATP + H2O = 2-formamido-N(1)-(5-O-phospho-beta-D-ribosyl)acetamidine + L-glutamate + ADP + phosphate + H(+) [RHEA:17129]
Step 1 of 2: phosphoribosylformylglycinamidine synthase (EC 6.3.5.3); glutaminase (EC 3.5.1.2). Genes: purQ (HMPREF0063_12826, E2SFL7)
  N(2)-formyl-N(1)-(5-phospho-beta-D-ribosyl)glycinamide + L-glutamine + ATP + H2O = 2-formamido-N(1)-(5-O-phospho-beta-D-ribosyl)acetamidine + L-glutamate + ADP + phosphate + H(+) [RHEA:17129]
  L-glutamine + H2O = L-glutamate + NH4(+) [RHEA:15889]
Step 2 of 2: phosphoribosylformylglycinamidine cyclo-ligase (EC 6.3.3.1). Genes: purM (HMPREF0063_11562, E2SC03)
  2-formamido-N(1)-(5-O-phospho-beta-D-ribosyl)acetamidine + ATP = 5-amino-1-(5-phospho-beta-D-ribosyl)imidazole + ADP + phosphate + H(+) [RHEA:23032]

Sub-pathway: 5-amino-1-(5-phospho-D-ribosyl)imidazole-4-carboxylate from 5-amino-1-(5-phospho-D-ribosyl)imidazole (N5-CAIR route)
Step 1 of 2: 5-(carboxyamino)imidazole ribonucleotide synthase (EC 6.3.4.18). Genes: purK (HMPREF0063_11813, E2SDM7)
  5-amino-1-(5-phospho-beta-D-ribosyl)imidazole + hydrogencarbonate + ATP = 5-carboxyamino-1-(5-phospho-D-ribosyl)imidazole + ADP + phosphate + 2 H(+) [RHEA:19317]
Step 2 of 2: 5-(carboxyamino)imidazole ribonucleotide mutase (EC 5.4.99.18). Genes: purE (HMPREF0063_11814, E2SDM8)
  5-carboxyamino-1-(5-phospho-D-ribosyl)imidazole + H(+) = 5-amino-1-(5-phospho-D-ribosyl)imidazole-4-carboxylate [RHEA:13193]

Sub-pathway: 5-amino-1-(5-phospho-D-ribosyl)imidazole-4-carboxamide from 5-amino-1-(5-phospho-D-ribosyl)imidazole-4-carboxylate
Step 1 of 2: phosphoribosylaminoimidazolesuccinocarboxamide synthase (EC 6.3.2.6). Genes: purC (HMPREF0063_12822, E2SFL3)
  5-amino-1-(5-phospho-D-ribosyl)imidazole-4-carboxylate + L-aspartate + ATP = (2S)-2-[5-amino-1-(5-phospho-beta-D-ribosyl)imidazole-4-carboxamido]succinate + ADP + phosphate + 2 H(+) [RHEA:22628]
Step 2 of 2: adenylosuccinate lyase (EC 4.3.2.2). Genes: purB (HMPREF0063_12821, E2SFL2)
  N(6)-(1,2-dicarboxyethyl)-AMP = fumarate + AMP [RHEA:16853]
  (2S)-2-[5-amino-1-(5-phospho-beta-D-ribosyl)imidazole-4-carboxamido]succinate = 5-amino-1-(5-phospho-beta-D-ribosyl)imidazole-4-carboxamide + fumarate [RHEA:23920]

Sub-pathway: formate from 10-formyl-5,6,7,8-tetrahydrofolate
Step 1 of 1: formyltetrahydrofolate deformylase (EC 3.5.1.10). Genes: purU (HMPREF0063_12915, E2SFV6)
  (6R)-10-formyltetrahydrofolate + H2O = (6S)-5,6,7,8-tetrahydrofolate + formate + H(+) [RHEA:19833]

Pathway: IMP biosynthesis via de novo pathway (purine metabolism) in Aeromicrobium marinum DSM 15272.
